Organism: Elizabethkingia occulta. Proteins placed by automatic annotation (unreviewed entries).

Sub-pathway: iminoaspartate from L-aspartate (oxidase route)
Step 1 of 1: L-aspartate oxidase (EC 1.4.3.16). Genes: BAZ10_06485 (A0A1T3MHI1)
  L-aspartate + O2 = iminosuccinate + H2O2 [RHEA:25876]

Sub-pathway: nicotinate D-ribonucleotide from nicotinate
Step 1 of 1: nicotinate phosphoribosyltransferase (EC 6.3.4.21). Genes: pncB (BAZ10_06800, A0A1T3MH53)
  5-phospho-alpha-D-ribose 1-diphosphate + nicotinate + ATP + H2O = nicotinate beta-D-ribonucleotide + ADP + phosphate + diphosphate [RHEA:36163]

Sub-pathway: deamido-NAD(+) from nicotinate D-ribonucleotide
Step 1 of 1: nicotinate-nucleotide adenylyltransferase (EC 2.7.7.18). Genes: nadD (BAZ10_07115, A0A1T3MHU1)
  nicotinate beta-D-ribonucleotide + ATP + H(+) = deamido-NAD(+) + diphosphate [RHEA:22860]

Sub-pathway: NAD(+) from deamido-NAD(+) (ammonia route)
Step 1 of 1: NAD(+) synthase (EC 6.3.1.5). Genes: BAZ10_17635 (A0A1T3MYK3)
  deamido-NAD(+) + NH4(+) + ATP = AMP + diphosphate + NAD(+) + H(+) [RHEA:21188]

Sub-pathway: quinolinate from iminoaspartate
Step 1 of 1: quinolinate synthase (EC 2.5.1.72). Genes: nadA (BAZ10_04245, A0A1T3MKW2)
  iminosuccinate + dihydroxyacetone phosphate = quinolinate + phosphate + 2 H2O + H(+) [RHEA:25888]

Not placed at a step:
Other members. Genes: BAZ10_06475 (A0A1T3MGZ1)

Pathway: NAD(+) biosynthesis (cofactor biosynthesis) in Elizabethkingia occulta.
